Organism: Gossypium schwendimanii. Proteins placed by automatic annotation (unreviewed entries).

Member: phosphoribulokinase (EC 2.7.1.19). Genes: Goshw_011543 (A0A7J9KX64), Goshw_013842 (A0A7J9LW30)
  D-ribulose 5-phosphate + ATP = D-ribulose 1,5-bisphosphate + ADP + H(+) [RHEA:19365]

Pathway: Calvin cycle (carbohydrate biosynthesis) in Gossypium schwendimanii.
